Glutamine biosynthesis in Denitrificimonas caeni CE14

Genome GCF_027498055.1 (Gammaproteobacteria); 4 of 6 orthologous groups present.

- GdhA, Glutamate dehydrogenase (COG0334; EC 1.4.1.2;EC 1.4.1.4): O6P33_RS00230 (WP_269818258.1, 445 aa), O6P33_RS12670 (WP_269818127.1, 429 aa)
- GlnA, Glutamine synthetase (COG0174; EC 6.3.1.2): O6P33_RS00285 (WP_269818268.1, 468 aa)
- GltB2, Glutamate synthase domain 2 (COG0069; EC 1.4.1.13): O6P33_RS11345 (WP_269817888.1, 535 aa)
- GltD, NADPH-dependent glutamate synthase small chain (COG0493; EC 1.4.1.13): O6P33_RS11405 (WP_269817897.1, 678 aa)
Not found in this genome: GltB1 (COG0067), GltB3 (COG0070)
